Organism: Novispirillum itersonii. Proteins placed by automatic annotation (unreviewed entries).

Sub-pathway: L-leucine from 3-methyl-2-oxobutanoate
Step 1 of 4: 2-isopropylmalate synthase (EC 2.3.3.13). Genes: leuA (FHS48_000701, A0A7X0DLL3), leuA (FHS48_003533, A0A7X0DNH1)
  3-methyl-2-oxobutanoate + acetyl-CoA + H2O = (2S)-2-isopropylmalate + CoA + H(+) [RHEA:21524]
Step 2 of 4: 3-isopropylmalate dehydratase (EC 4.2.1.33). Genes: leuC (FHS48_002220, A0A7X0DMA9), leuD (FHS48_002222, A0A7X0DP19)
  (2R,3S)-3-isopropylmalate = (2S)-2-isopropylmalate [RHEA:32287]
Step 3 of 4: 3-isopropylmalate dehydrogenase (EC 1.1.1.85). Genes: leuB (FHS48_002212, A0A7W9ZFY2)
  (2R,3S)-3-isopropylmalate + NAD(+) = 4-methyl-2-oxopentanoate + CO2 + NADH [RHEA:32271]
Step 4 of 4: branched-chain-amino-acid transaminase (EC 2.6.1.42). Genes: FHS48_003937 (A0A7W9ZJ63)
  L-isoleucine + 2-oxoglutarate = (S)-3-methyl-2-oxopentanoate + L-glutamate [RHEA:24801]
  L-leucine + 2-oxoglutarate = 4-methyl-2-oxopentanoate + L-glutamate [RHEA:18321]
  L-valine + 2-oxoglutarate = 3-methyl-2-oxobutanoate + L-glutamate [RHEA:24813]
Step 4 of 4: branched-chain-amino-acid transaminase (EC 2.6.1.42). Genes: ilvE (FHS48_000584, A0A7W9ZDI6)
  L-isoleucine + 2-oxoglutarate = (S)-3-methyl-2-oxopentanoate + L-glutamate [RHEA:24801]
  L-valine + 2-oxoglutarate = 3-methyl-2-oxobutanoate + L-glutamate [RHEA:24813]
  L-leucine + 2-oxoglutarate = 4-methyl-2-oxopentanoate + L-glutamate [RHEA:18321]

Pathway: L-leucine biosynthesis (amino-acid biosynthesis) in Novispirillum itersonii.
